Regulon: Brast03G169600 targets
Species: Brachypodium stacei
Database: PlantRegMap
Method: promoter scan with the factor's binding motif, no further support

Genes with the motif in their promoter (1044):
Brast01G004300, Brast01G004600, Brast01G005700, Brast01G006100, Brast01G006200, Brast01G010500, Brast01G014200, Brast01G016600, Brast01G020400, Brast01G027500, Brast01G027900, Brast01G029700, Brast01G034200, Brast01G034800, Brast01G034900, Brast01G036900, Brast01G037000, Brast01G038500, Brast01G039000, Brast01G039400, Brast01G039900, Brast01G041600, Brast01G045900, Brast01G048100, Brast01G054100,
Brast01G056600, Brast01G058600, Brast01G062500, Brast01G065200, Brast01G068400, Brast01G071000, Brast01G072900, Brast01G073100, Brast01G073400, Brast01G074100, Brast01G076500, Brast01G078000, Brast01G080900, Brast01G089300, Brast01G097700, Brast01G102800, Brast01G104200, Brast01G110000, Brast01G118100, Brast01G123600, Brast01G125500, Brast01G126700, Brast01G127700, Brast01G129500, Brast01G133700,
Brast01G140300, Brast01G141300, Brast01G141700, Brast01G144500, Brast01G144800, Brast01G146300, Brast01G147100, Brast01G147900, Brast01G148500, Brast01G150800, Brast01G151900, Brast01G161100, Brast01G162600, Brast01G164700, Brast01G171800, Brast01G187300, Brast01G187700, Brast01G188300, Brast01G189300, Brast01G190500, Brast01G194500, Brast01G194600, Brast01G197000, Brast01G200800, Brast01G206300,
Brast01G209100, Brast01G209300, Brast01G210500, Brast01G212600, Brast01G216100, Brast01G217200, Brast01G222000, Brast01G222700, Brast01G225000, Brast01G229900, Brast01G230000, Brast01G230100, Brast01G230500, Brast01G234000, Brast01G234300, Brast01G236300, Brast01G248000, Brast01G248400, Brast01G249500, Brast01G254400, Brast01G256800, Brast01G258500, Brast01G262600, Brast01G265400, Brast01G265900,
Brast01G268900, Brast01G276400, Brast01G277500, Brast01G279900, Brast01G283200, Brast01G290800, Brast01G295900, Brast01G297900, Brast01G306800, Brast01G306900, Brast01G308900, Brast01G310200, Brast01G316600, Brast01G319800, Brast01G322000, Brast01G324700, Brast01G326500, Brast01G327400, Brast01G329300, Brast01G335900, Brast01G337000, Brast01G337400, Brast01G338200, Brast01G340600, Brast01G341600,
Brast01G346900, Brast01G351400, Brast01G353300, Brast01G353500, Brast01G357100, Brast01G361700, Brast01G371000, Brast01G371300, Brast01G377000, Brast01G378600, Brast01G378800, Brast01G383500, Brast01G386200, Brast01G386800, Brast01G392400, Brast01G393500, Brast01G402400, Brast01G402500, Brast01G403400, Brast01G405300, Brast01G405500, Brast01G413300, Brast02G001100, Brast02G002800, Brast02G002900,
Brast02G005500, Brast02G008300, Brast02G011300, Brast02G013400, Brast02G015500, Brast02G017400, Brast02G017600, Brast02G020300, Brast02G023000, Brast02G023200, Brast02G024400, Brast02G029900, Brast02G039300, Brast02G041900, Brast02G055800, Brast02G065000, Brast02G070000, Brast02G070500, Brast02G080000, Brast02G082100, Brast02G087900, Brast02G088800, Brast02G091300, Brast02G099500, Brast02G104200,
Brast02G112800, Brast02G119000, Brast02G120100, Brast02G123700, Brast02G123800, Brast02G126700, Brast02G131700, Brast02G134700, Brast02G137100, Brast02G144200, Brast02G148500, Brast02G148700, Brast02G151200, Brast02G158200, Brast02G162100, Brast02G165700, Brast02G167900, Brast02G169500, Brast02G169700, Brast02G171400, Brast02G171800, Brast02G181500, Brast02G187500, Brast02G191000, Brast02G194400,
Brast02G195500, Brast02G197400, Brast02G199500, Brast02G202100, Brast02G204200, Brast02G208100, Brast02G211300, Brast02G215100, Brast02G216300, Brast02G217200, Brast02G218600, Brast02G223200, Brast02G223900, Brast02G224300, Brast02G228600, Brast02G231100, Brast02G234700, Brast02G235700, Brast02G236500, Brast02G241800, Brast02G241900, Brast02G243700, Brast02G246200, Brast02G246500, Brast02G252700,
Brast02G254100, Brast02G258300, Brast02G262200, Brast02G262600, Brast02G262900, Brast02G263900, Brast02G266000, Brast02G266600, Brast02G270200, Brast02G272400, Brast02G272800, Brast02G275700, Brast02G276600, Brast02G289700, Brast02G291100, Brast02G292700, Brast02G293200, Brast02G296000, Brast02G298300, Brast02G298500, Brast02G299900, Brast02G302100, Brast02G306400, Brast02G308500, Brast02G309500,
Brast02G317000, Brast02G318100, Brast02G320500, Brast02G321800, Brast02G324600, Brast02G326600, Brast02G326900, Brast02G331800, Brast02G340600, Brast02G347500, Brast02G349000, Brast02G353900, Brast02G362000, Brast02G363000, Brast02G364700, Brast02G366800, Brast02G369300, Brast02G369900, Brast02G370900, Brast02G374900, Brast02G376700, Brast02G377200, Brast02G378500, Brast02G384500, Brast02G388000,
Brast02G388100, Brast02G390000, Brast02G393500, Brast03G006100, Brast03G006400, Brast03G007200, Brast03G012800, Brast03G016700, Brast03G018300, Brast03G021000, Brast03G024700, Brast03G027100, Brast03G030700, Brast03G034100, Brast03G034400, Brast03G037600, Brast03G041400, Brast03G051100, Brast03G053300, Brast03G053700, Brast03G055600, Brast03G055700, Brast03G061200, Brast03G076700, Brast03G080300,
Brast03G080400, Brast03G088200, Brast03G090200, Brast03G091900, Brast03G093800, Brast03G094000, Brast03G095200, Brast03G095500, Brast03G100100, Brast03G103500, Brast03G103900, Brast03G109000, Brast03G109400, Brast03G110200, Brast03G111600, Brast03G113600, Brast03G113800, Brast03G116000, Brast03G117900, Brast03G119600, Brast03G122500, Brast03G125700, Brast03G127800, Brast03G130100, Brast03G133200,
Brast03G137200, Brast03G140000, Brast03G140800, Brast03G144300, Brast03G144800, Brast03G148100, Brast03G149100, Brast03G149200, Brast03G152300, Brast03G152900, Brast03G153200, Brast03G153900, Brast03G157000, Brast03G158800, Brast03G162100, Brast03G163700, Brast03G164600, Brast03G164800, Brast03G165400, Brast03G165900, Brast03G171400, Brast03G172000, Brast03G181700, Brast03G182300, Brast03G183500,
Brast03G186500, Brast03G190600, Brast03G194400, Brast03G196800, Brast03G197400, Brast03G199300, Brast03G201800, Brast03G202000, Brast03G203700, Brast03G205800, Brast03G206500, Brast03G208600, Brast03G212300, Brast03G213700, Brast03G214900, Brast03G218500, Brast03G219200, Brast03G220600, Brast03G229700, Brast03G231100, Brast03G233200, Brast03G233900, Brast03G252600, Brast03G253200, Brast03G255400,
Brast03G257400, Brast03G259300, Brast03G260100, Brast03G265100, Brast03G266000, Brast03G267300, Brast03G270000, Brast03G272500, Brast03G277600, Brast03G281300, Brast03G282400, Brast03G286000, Brast03G288500, Brast03G291000, Brast03G291800, Brast03G292800, Brast03G298600, Brast03G306200, Brast03G312500, Brast04G004000, Brast04G005200, Brast04G005400, Brast04G007700, Brast04G011900, Brast04G033700,
Brast04G035600, Brast04G035700, Brast04G038000, Brast04G038600, Brast04G042400, Brast04G042500, Brast04G043800, Brast04G045600, Brast04G046200, Brast04G047600, Brast04G048600, Brast04G051000, Brast04G051100, Brast04G052600, Brast04G055400, Brast04G064900, Brast04G067700, Brast04G068000, Brast04G071200, Brast04G073000, Brast04G080800, Brast04G085600, Brast04G089300, Brast04G095100, Brast04G096100,
Brast04G099300, Brast04G101100, Brast04G102600, Brast04G103100, Brast04G103900, Brast04G106800, Brast04G109500, Brast04G116200, Brast04G120600, Brast04G122800, Brast04G133000, Brast04G133900, Brast04G150100, Brast04G154500, Brast04G158900, Brast04G159800, Brast04G165000, Brast04G172500, Brast04G179500, Brast04G182900, Brast04G183100, Brast04G183200, Brast04G183700, Brast04G185300, Brast04G188200,
Brast04G188500, Brast04G188900, Brast04G189200, Brast04G189900, Brast04G190800, Brast04G195100, Brast04G198200, Brast04G198400, Brast04G200000, Brast04G206100, Brast04G207900, Brast04G208800, Brast04G222100, Brast04G222500, Brast04G223500, Brast04G224600, Brast04G224700, Brast04G230200, Brast04G230300, Brast04G232900, Brast04G240500, Brast04G241400, Brast04G242100, Brast04G246900, Brast04G249500,
Brast04G254900, Brast04G260600, Brast04G261300, Brast04G261900, Brast04G264500, Brast04G264600, Brast04G264800, Brast04G267100, Brast04G271400, Brast04G272700, Brast04G275100, Brast04G277300, Brast04G278500, Brast04G280900, Brast04G282700, Brast04G291700, Brast04G292800, Brast04G299200, Brast04G299300, Brast04G302500, Brast04G304900, Brast04G305900, Brast04G308900, Brast04G315400, Brast04G316400,
Brast04G317600, Brast04G323400, Brast04G327800, Brast04G333100, Brast04G333900, Brast04G334900, Brast04G336700, Brast04G338500, Brast04G342000, Brast05G000500, Brast05G004700, Brast05G009100, Brast05G009200, Brast05G009800, Brast05G013000, Brast05G014000, Brast05G016800, Brast05G018000, Brast05G018100, Brast05G018500, Brast05G019200, Brast05G020400, Brast05G021200, Brast05G024500, Brast05G027000,
Brast05G033100, Brast05G035400, Brast05G036300, Brast05G039800, Brast05G046600, Brast05G048200, Brast05G049900, Brast05G050400, Brast05G050700, Brast05G052700, Brast05G055300, Brast05G058900, Brast05G060100, Brast05G060200, Brast05G062600, Brast05G063200, Brast05G064500, Brast05G066600, Brast05G068400, Brast05G068500, Brast05G072700, Brast05G073200, Brast05G073900, Brast05G074900, Brast05G075000,
Brast05G075200, Brast05G080500, Brast05G090600, Brast05G091400, Brast05G092200, Brast05G096400, Brast05G103600, Brast05G104400, Brast05G109400, Brast05G111100, Brast05G113100, Brast05G116900, Brast05G118500, Brast05G122000, Brast05G123000, Brast05G123300, Brast05G127400, Brast05G128200, Brast05G128400, Brast05G129500, Brast05G129800, Brast05G131900, Brast05G136700, Brast05G143400, Brast05G146000,
Brast05G147400, Brast05G152200, Brast05G156600, Brast05G158300, Brast05G158700, Brast05G165100, Brast05G165800, Brast05G170000, Brast05G177400, Brast05G185700, Brast05G193200, Brast05G211800, Brast05G212000, Brast05G213500, Brast05G216500, Brast05G217000, Brast05G225600, Brast05G225700, Brast05G229300, Brast05G234800, Brast05G237700, Brast05G241100, Brast05G243500, Brast05G244000, Brast05G245400,
Brast05G247900, Brast05G250200, Brast05G252600, Brast05G252800, Brast05G255600, Brast05G264400, Brast05G270000, Brast05G270100, Brast05G273100, Brast05G274600, Brast05G276300, Brast05G282300, Brast05G282900, Brast05G283000, Brast05G283300, Brast05G285400, Brast05G288500, Brast05G290400, Brast05G295400, Brast05G295600, Brast05G296200, Brast05G299500, Brast05G299600, Brast05G302000, Brast06G001500,
Brast06G002800, Brast06G004800, Brast06G007700, Brast06G009000, Brast06G011400, Brast06G014200, Brast06G016000, Brast06G016700, Brast06G023300, Brast06G028500, Brast06G029600, Brast06G030400, Brast06G032200, Brast06G037900, Brast06G039300, Brast06G042400, Brast06G044800, Brast06G044900, Brast06G049600, Brast06G052300, Brast06G058000, Brast06G058800, Brast06G061300, Brast06G061600, Brast06G066100,
Brast06G075600, Brast06G079200, Brast06G080400, Brast06G083500, Brast06G087200, Brast06G087900, Brast06G088000, Brast06G088300, Brast06G088500, Brast06G088600, Brast06G094800, Brast06G097200, Brast06G100000, Brast06G100200, Brast06G101800, Brast06G103500, Brast06G103800, Brast06G107800, Brast06G109900, Brast06G117400, Brast06G121800, Brast06G122400, Brast06G128500, Brast06G129500, Brast06G136200,
Brast06G138300, Brast06G149500, Brast06G150600, Brast06G153300, Brast06G155600, Brast06G161200, Brast06G163100, Brast06G167600, Brast06G169600, Brast06G169700, Brast06G170300, Brast06G171500, Brast06G171800, Brast06G172000, Brast06G174200, Brast06G180100, Brast06G182500, Brast06G188600, Brast06G189100, Brast06G190700, Brast06G192000, Brast06G193200, Brast06G196300, Brast06G197600, Brast06G200100,
Brast06G200200, Brast06G203700, Brast06G207700, Brast06G211400, Brast06G213700, Brast06G215600, Brast06G218500, Brast06G226100, Brast06G226200, Brast06G227900, Brast06G228500, Brast06G228600, Brast06G229100, Brast06G232200, Brast06G233000, Brast06G235100, Brast06G238400, Brast06G238700, Brast06G246000, Brast06G247000, Brast06G247800, Brast07G002400, Brast07G004000, Brast07G008900, Brast07G010600,
Brast07G012300, Brast07G016500, Brast07G016600, Brast07G016700, Brast07G021100, Brast07G022100, Brast07G027300, Brast07G031500, Brast07G032700, Brast07G034800, Brast07G035500, Brast07G035900, Brast07G041200, Brast07G043800, Brast07G044400, Brast07G044500, Brast07G045000, Brast07G046200, Brast07G052000, Brast07G076300, Brast07G077000, Brast07G077300, Brast07G081400, Brast07G095800, Brast07G101900,
Brast07G104100, Brast07G105500, Brast07G106100, Brast07G109000, Brast07G109500, Brast07G109700, Brast07G111300, Brast07G112600, Brast07G115100, Brast07G115500, Brast07G118100, Brast07G118600, Brast07G118700, Brast07G123300, Brast07G124100, Brast07G125500, Brast07G129000, Brast07G130100, Brast07G135200, Brast07G142900, Brast07G144300, Brast07G145300, Brast07G148100, Brast07G151100, Brast07G152800,
Brast07G157000, Brast07G159200, Brast07G159600, Brast07G159800, Brast07G164500, Brast07G169800, Brast07G170000, Brast07G176000, Brast07G181100, Brast07G182400, Brast07G183900, Brast07G187200, Brast07G192400, Brast07G193500, Brast07G196000, Brast07G197300, Brast07G205100, Brast07G207300, Brast07G208400, Brast07G208600, Brast07G208900, Brast07G211700, Brast07G212200, Brast07G224600, Brast07G227400,
Brast07G231200, Brast07G234200, Brast07G234900, Brast07G235500, Brast07G239300, Brast07G244500, Brast07G246500, Brast07G246600, Brast08G000500, Brast08G004000, Brast08G005100, Brast08G005600, Brast08G006200, Brast08G007700, Brast08G008700, Brast08G009400, Brast08G019300, Brast08G026200, Brast08G032900, Brast08G034100, Brast08G037700, Brast08G041500, Brast08G053300, Brast08G053400, Brast08G056800,
Brast08G061900, Brast08G062400, Brast08G062600, Brast08G064100, Brast08G065500, Brast08G070400, Brast08G070600, Brast08G072200, Brast08G074500, Brast08G082400, Brast08G085800, Brast08G092700, Brast08G094000, Brast08G094200, Brast08G101400, Brast08G104200, Brast08G106300, Brast08G106900, Brast08G107700, Brast08G108000, Brast08G109700, Brast08G109800, Brast08G116900, Brast08G117000, Brast08G117900,
Brast08G119500, Brast08G125100, Brast08G127100, Brast08G129200, Brast08G134100, Brast08G134600, Brast08G137700, Brast08G141700, Brast08G145400, Brast08G145500, Brast08G148800, Brast08G152500, Brast08G156000, Brast08G158200, Brast08G162500, Brast08G165800, Brast08G171400, Brast08G172500, Brast08G174700, Brast08G174900, Brast08G175300, Brast08G179300, Brast08G181500, Brast08G182300, Brast08G186100,
Brast08G186200, Brast08G186500, Brast08G187200, Brast08G189400, Brast08G194000, Brast08G197300, Brast08G198600, Brast08G199100, Brast08G208500, Brast08G218800, Brast08G222000, Brast08G226400, Brast08G227900, Brast08G230100, Brast08G231200, Brast08G234800, Brast08G239100, Brast08G240700, Brast08G245600, Brast08G246700, Brast09G001800, Brast09G002600, Brast09G003500, Brast09G004700, Brast09G009000,
Brast09G014500, Brast09G020200, Brast09G026400, Brast09G027300, Brast09G028600, Brast09G031300, Brast09G032600, Brast09G034000, Brast09G038000, Brast09G038100, Brast09G039100, Brast09G042600, Brast09G044200, Brast09G045000, Brast09G047200, Brast09G052100, Brast09G052800, Brast09G058500, Brast09G060800, Brast09G061900, Brast09G064800, Brast09G065100, Brast09G067000, Brast09G073400, Brast09G077300,
Brast09G079700, Brast09G081400, Brast09G083500, Brast09G083700, Brast09G085700, Brast09G089400, Brast09G091200, Brast09G092100, Brast09G093200, Brast09G101400, Brast09G101500, Brast09G105400, Brast09G107300, Brast09G107600, Brast09G109000, Brast09G114500, Brast09G116100, Brast09G117500, Brast09G119700, Brast09G121800, Brast09G122000, Brast09G127800, Brast09G131400, Brast09G135800, Brast09G137500,
Brast09G139500, Brast09G142200, Brast09G144300, Brast09G144600, Brast09G145500, Brast09G148400, Brast09G152700, Brast09G153000, Brast09G159700, Brast09G161200, Brast09G168700, Brast09G175800, Brast09G184700, Brast09G188300, Brast09G191600, Brast09G194300, Brast09G195900, Brast09G196300, Brast09G197400, Brast09G200500, Brast09G203700, Brast09G205600, Brast09G209400, Brast09G214400, Brast09G215300,
Brast09G218400, Brast09G230900, Brast09G232800, Brast09G236100, Brast09G241400, Brast09G249100, Brast09G261200, Brast09G261300, Brast09G261700, Brast09G265400, Brast09G270300, Brast10G000700, Brast10G005500, Brast10G012700, Brast10G015200, Brast10G015900, Brast10G016300, Brast10G020200, Brast10G023200, Brast10G023700, Brast10G027500, Brast10G033900, Brast10G034200, Brast10G037800, Brast10G040100,
Brast10G043200, Brast10G046400, Brast10G046800, Brast10G048400, Brast10G049200, Brast10G052900, Brast10G053400, Brast10G058900, Brast10G067600, Brast10G071100, Brast10G071700, Brast10G073300, Brast10G078100, Brast10G081200, Brast10G081300, Brast10G087000, Brast10G087600, Brast10G093400, Brast10G095500, Brast10G104400, Brast10G106000, Brast10G111900, Brast10G113300, Brast10G115000, Brast10G119100,
Brast10G120900, Brast10G134000, Brast10G137000, Brast10G147800, Brast10G148500, Brast10G151000, Brast10G153800, Brast10G156100, Brast10G162500, Brast10G166000, Brast10G178600, Brast10G182200, Brast10G182300, Brast10G184800, Brast10G184900, Brast10G188600, Brast10G190300, Brast10G196500, Brast10G197600
